EIF5A hypusination in Adineta steineri

Class: Protein modification. Proteins placed by automatic annotation (unreviewed entries).

Member: deoxyhypusine monooxygenase (EC 1.14.99.29). Genes: QVE165_LOCUS60740 (A0A815TYS6)
  [eIF5A protein]-deoxyhypusine + AH2 + O2 = [eIF5A protein]-hypusine + A + H2O [RHEA:14101]
